ORGLA07G0057000 targets (part 4 of 5)
Oryza glaberrima, PlantRegMap

Method: promoter motif matches that lie in conserved elements or pass the FunTFBS conservation filter

Targets with a motif in a conserved element, continued:
ORGLA03G0157100, ORGLA03G0157200, ORGLA03G0157900, ORGLA03G0158200, ORGLA03G0158300, ORGLA03G0158900, ORGLA03G0159100, ORGLA03G0159200, ORGLA03G0159600, ORGLA03G0159700, ORGLA03G0160100, ORGLA03G0161200, ORGLA03G0161800, ORGLA03G0162100, ORGLA03G0162900, ORGLA03G0163200, ORGLA03G0163900, ORGLA03G0164000, ORGLA03G0165000, ORGLA03G0165700, ORGLA03G0165800, ORGLA03G0167400, ORGLA03G0168100, ORGLA03G0169200, ORGLA03G0169500,
ORGLA03G0169900, ORGLA03G0170400, ORGLA03G0170800, ORGLA03G0171400, ORGLA03G0172600, ORGLA03G0172800, ORGLA03G0172900, ORGLA03G0173000, ORGLA03G0174400, ORGLA03G0174500, ORGLA03G0174600, ORGLA03G0175000, ORGLA03G0175600, ORGLA03G0176300, ORGLA03G0176900, ORGLA03G0177200, ORGLA03G0177300, ORGLA03G0177400, ORGLA03G0177500, ORGLA03G0177600, ORGLA03G0177800, ORGLA03G0178800, ORGLA03G0180600, ORGLA03G0181600, ORGLA03G0183400,
ORGLA03G0183900, ORGLA03G0186100, ORGLA03G0186500, ORGLA03G0186900, ORGLA03G0187000, ORGLA03G0187600, ORGLA03G0188200, ORGLA03G0189900, ORGLA03G0190000, ORGLA03G0190600, ORGLA03G0191300, ORGLA03G0191700, ORGLA03G0192200, ORGLA03G0193200, ORGLA03G0193500, ORGLA03G0194700, ORGLA03G0196700, ORGLA03G0196900, ORGLA03G0198900, ORGLA03G0199200, ORGLA03G0199300, ORGLA03G0199700, ORGLA03G0199800, ORGLA03G0200600, ORGLA03G0200800,
ORGLA03G0201000, ORGLA03G0202100, ORGLA03G0202400, ORGLA03G0203800, ORGLA03G0206800, ORGLA03G0207200, ORGLA03G0209500, ORGLA03G0210700, ORGLA03G0211400, ORGLA03G0211500, ORGLA03G0212200, ORGLA03G0212300, ORGLA03G0216800, ORGLA03G0217300, ORGLA03G0217800, ORGLA03G0218100, ORGLA03G0218600, ORGLA03G0219400, ORGLA03G0220900, ORGLA03G0222100, ORGLA03G0223400, ORGLA03G0224800, ORGLA03G0225100, ORGLA03G0226000, ORGLA03G0226300,
ORGLA03G0226600, ORGLA03G0227600, ORGLA03G0227800, ORGLA03G0228000, ORGLA03G0228300, ORGLA03G0228400, ORGLA03G0229500, ORGLA03G0230200, ORGLA03G0230300, ORGLA03G0230600, ORGLA03G0232200, ORGLA03G0232300, ORGLA03G0234200, ORGLA03G0234300, ORGLA03G0236300, ORGLA03G0237400, ORGLA03G0240100, ORGLA03G0245200, ORGLA03G0245700, ORGLA03G0246000, ORGLA03G0246700, ORGLA03G0247500, ORGLA03G0249900, ORGLA03G0250100, ORGLA03G0250500,
ORGLA03G0250700, ORGLA03G0252500, ORGLA03G0252800, ORGLA03G0253300, ORGLA03G0255900, ORGLA03G0256000, ORGLA03G0256300, ORGLA03G0256600, ORGLA03G0256700, ORGLA03G0257000, ORGLA03G0258300, ORGLA03G0259100, ORGLA03G0259400, ORGLA03G0259500, ORGLA03G0259600, ORGLA03G0259800, ORGLA03G0260300, ORGLA03G0261100, ORGLA03G0261600, ORGLA03G0262200, ORGLA03G0263500, ORGLA03G0264200, ORGLA03G0265900, ORGLA03G0267600, ORGLA03G0267800,
ORGLA03G0268300, ORGLA03G0268400, ORGLA03G0269700, ORGLA03G0270000, ORGLA03G0272200, ORGLA03G0272300, ORGLA03G0276200, ORGLA03G0277600, ORGLA03G0277800, ORGLA03G0281200, ORGLA03G0281800, ORGLA03G0281900, ORGLA03G0282100, ORGLA03G0282800, ORGLA03G0282900, ORGLA03G0283900, ORGLA03G0284900, ORGLA03G0286800, ORGLA03G0287700, ORGLA03G0288100, ORGLA03G0288400, ORGLA03G0288500, ORGLA03G0288600, ORGLA03G0288800, ORGLA03G0289200,
ORGLA03G0289600, ORGLA03G0290200, ORGLA03G0290700, ORGLA03G0291200, ORGLA03G0292300, ORGLA03G0292500, ORGLA03G0293100, ORGLA03G0293400, ORGLA03G0293900, ORGLA03G0294300, ORGLA03G0294600, ORGLA03G0297000, ORGLA03G0297400, ORGLA03G0298500, ORGLA03G0299700, ORGLA03G0300000, ORGLA03G0300300, ORGLA03G0301200, ORGLA03G0301500, ORGLA03G0301600, ORGLA03G0301700, ORGLA03G0301900, ORGLA03G0302000, ORGLA03G0302100, ORGLA03G0302400,
ORGLA03G0302700, ORGLA03G0303000, ORGLA03G0303400, ORGLA03G0304300, ORGLA03G0304400, ORGLA03G0304600, ORGLA03G0305000, ORGLA03G0305400, ORGLA03G0305700, ORGLA03G0305900, ORGLA03G0306200, ORGLA03G0306400, ORGLA03G0306500, ORGLA03G0306800, ORGLA03G0306900, ORGLA03G0307000, ORGLA03G0307100, ORGLA03G0307800, ORGLA03G0308100, ORGLA03G0308200, ORGLA03G0308600, ORGLA03G0308700, ORGLA03G0308800, ORGLA03G0308900, ORGLA03G0310400,
ORGLA03G0310600, ORGLA03G0312100, ORGLA03G0312200, ORGLA03G0312300, ORGLA03G0312400, ORGLA03G0312600, ORGLA03G0313000, ORGLA03G0313100, ORGLA03G0313300, ORGLA03G0313600, ORGLA03G0316000, ORGLA03G0316200, ORGLA03G0316400, ORGLA03G0316600, ORGLA03G0316700, ORGLA03G0316900, ORGLA03G0317300, ORGLA03G0317400, ORGLA03G0319000, ORGLA03G0319300, ORGLA03G0319400, ORGLA03G0320000, ORGLA03G0320400, ORGLA03G0320500, ORGLA03G0320600,
ORGLA03G0320900, ORGLA03G0321500, ORGLA03G0321700, ORGLA03G0322100, ORGLA03G0322400, ORGLA03G0322500, ORGLA03G0324200, ORGLA03G0324400, ORGLA03G0324600, ORGLA03G0324800, ORGLA03G0324900, ORGLA03G0325000, ORGLA03G0325100, ORGLA03G0325800, ORGLA03G0326000, ORGLA03G0327600, ORGLA03G0327800, ORGLA03G0328000, ORGLA03G0328300, ORGLA03G0328700, ORGLA03G0329100, ORGLA03G0329200, ORGLA03G0329500, ORGLA03G0330900, ORGLA03G0332000,
ORGLA03G0332100, ORGLA03G0332900, ORGLA03G0334000, ORGLA03G0334100, ORGLA03G0334400, ORGLA03G0334600, ORGLA03G0335000, ORGLA03G0336600, ORGLA03G0337300, ORGLA03G0337500, ORGLA03G0338100, ORGLA03G0338800, ORGLA03G0339000, ORGLA03G0339300, ORGLA03G0339500, ORGLA03G0340600, ORGLA03G0341000, ORGLA03G0341300, ORGLA03G0341400, ORGLA03G0342900, ORGLA03G0343000, ORGLA03G0343100, ORGLA03G0343500, ORGLA03G0343700, ORGLA03G0344500,
ORGLA03G0345200, ORGLA03G0345300, ORGLA03G0346400, ORGLA03G0347700, ORGLA03G0348200, ORGLA03G0348300, ORGLA03G0348600, ORGLA03G0348800, ORGLA03G0349000, ORGLA03G0349200, ORGLA03G0349300, ORGLA03G0349400, ORGLA03G0350300, ORGLA03G0350700, ORGLA03G0350800, ORGLA03G0350900, ORGLA03G0351200, ORGLA03G0351700, ORGLA03G0352200, ORGLA03G0352400, ORGLA03G0352700, ORGLA03G0354400, ORGLA03G0354700, ORGLA03G0355200, ORGLA03G0355500,
ORGLA03G0355800, ORGLA03G0356600, ORGLA03G0357200, ORGLA03G0357500, ORGLA03G0357600, ORGLA03G0357800, ORGLA03G0358000, ORGLA03G0359500, ORGLA03G0359800, ORGLA03G0359900, ORGLA03G0360000, ORGLA03G0360500, ORGLA03G0361000, ORGLA03G0361200, ORGLA03G0361300, ORGLA03G0361400, ORGLA03G0361500, ORGLA03G0362500, ORGLA03G0362900, ORGLA03G0363300, ORGLA03G0363400, ORGLA03G0363800, ORGLA03G0364700, ORGLA03G0365900, ORGLA03G0366000,
ORGLA03G0366200, ORGLA03G0366400, ORGLA03G0367200, ORGLA03G0367300, ORGLA03G0367900, ORGLA03G0368900, ORGLA03G0370000, ORGLA03G0370300, ORGLA03G0370400, ORGLA03G0370800, ORGLA03G0371300, ORGLA03G0372400, ORGLA03G0373400, ORGLA03G0373600, ORGLA03G0373700, ORGLA03G0373900, ORGLA03G0374400, ORGLA03G0374600, ORGLA03G0374700, ORGLA03G0375300, ORGLA03G0378300, ORGLA03G0378700, ORGLA03G0379000, ORGLA03G0379600, ORGLA03G0379700,
ORGLA03G0379800, ORGLA03G0380000, ORGLA03G0380900, ORGLA03G0381200, ORGLA03G0381600, ORGLA03G0382200, ORGLA03G0382400, ORGLA03G0382500, ORGLA03G0384100, ORGLA03G0384600, ORGLA03G0385000, ORGLA03G0385800, ORGLA03G0386000, ORGLA03G0386100, ORGLA03G0386800, ORGLA03G0388100, ORGLA03G0388200, ORGLA03G0388300, ORGLA03G0389300, ORGLA03G0389400, ORGLA03G0390200, ORGLA03G0390400, ORGLA03G0390500, ORGLA03G0390700, ORGLA03G0391500,
ORGLA03G0392900, ORGLA03G0393600, ORGLA03G0401200, ORGLA03G0401800, ORGLA03G0403600, ORGLA03G0403700, ORGLA03G0404900, ORGLA03G0405600, ORGLA03G0405900, ORGLA03G0406100, ORGLA03G0407400, ORGLA03G0407700, ORGLA03G0408000, ORGLA03G0408600, ORGLA03G0409000, ORGLA03G0411800, ORGLA03G0414300, ORGLA03G0415000, ORGLA03G0415800, ORGLA03G0417200, ORGLA03G0417300, ORGLA03G0417400, ORGLA04G0001400, ORGLA04G0002400, ORGLA04G0003300,
ORGLA04G0003400, ORGLA04G0004100, ORGLA04G0006300, ORGLA04G0006800, ORGLA04G0007200, ORGLA04G0007300, ORGLA04G0007400, ORGLA04G0007600, ORGLA04G0011400, ORGLA04G0012000, ORGLA04G0015300, ORGLA04G0029100, ORGLA04G0032900, ORGLA04G0035200, ORGLA04G0035300, ORGLA04G0035500, ORGLA04G0038200, ORGLA04G0039100, ORGLA04G0040200, ORGLA04G0042500, ORGLA04G0044900, ORGLA04G0047300, ORGLA04G0047600, ORGLA04G0048800, ORGLA04G0049100,
ORGLA04G0050100, ORGLA04G0050200, ORGLA04G0050700, ORGLA04G0050800, ORGLA04G0052900, ORGLA04G0054000, ORGLA04G0054200, ORGLA04G0054400, ORGLA04G0056700, ORGLA04G0060000, ORGLA04G0060200, ORGLA04G0068400, ORGLA04G0068900, ORGLA04G0069000, ORGLA04G0069700, ORGLA04G0070600, ORGLA04G0071500, ORGLA04G0072200, ORGLA04G0072300, ORGLA04G0072400, ORGLA04G0073600, ORGLA04G0074300, ORGLA04G0074600, ORGLA04G0074900, ORGLA04G0075000,
ORGLA04G0075500, ORGLA04G0075800, ORGLA04G0078300, ORGLA04G0078900, ORGLA04G0079200, ORGLA04G0080200, ORGLA04G0080800, ORGLA04G0082200, ORGLA04G0082500, ORGLA04G0084800, ORGLA04G0085200, ORGLA04G0085300, ORGLA04G0085500, ORGLA04G0086500, ORGLA04G0087100, ORGLA04G0087200, ORGLA04G0088300, ORGLA04G0089100, ORGLA04G0089900, ORGLA04G0090100, ORGLA04G0090500, ORGLA04G0090700, ORGLA04G0091500, ORGLA04G0091900, ORGLA04G0092300,
ORGLA04G0093600, ORGLA04G0096300, ORGLA04G0096600, ORGLA04G0097800, ORGLA04G0098700, ORGLA04G0099000, ORGLA04G0099800, ORGLA04G0099900, ORGLA04G0100100, ORGLA04G0100600, ORGLA04G0100800, ORGLA04G0100900, ORGLA04G0101000, ORGLA04G0101500, ORGLA04G0102000, ORGLA04G0102200, ORGLA04G0102500, ORGLA04G0102900, ORGLA04G0103100, ORGLA04G0103600, ORGLA04G0105300, ORGLA04G0105900, ORGLA04G0106800, ORGLA04G0106900, ORGLA04G0107200,
ORGLA04G0107400, ORGLA04G0107800, ORGLA04G0108000, ORGLA04G0108800, ORGLA04G0109000, ORGLA04G0109500, ORGLA04G0109600, ORGLA04G0109700, ORGLA04G0109800, ORGLA04G0110500, ORGLA04G0110600, ORGLA04G0110800, ORGLA04G0110900, ORGLA04G0111000, ORGLA04G0111700, ORGLA04G0112000, ORGLA04G0112400, ORGLA04G0112600, ORGLA04G0112800, ORGLA04G0113100, ORGLA04G0114100, ORGLA04G0114400, ORGLA04G0114500, ORGLA04G0115000, ORGLA04G0115300,
ORGLA04G0115600, ORGLA04G0116200, ORGLA04G0116500, ORGLA04G0116700, ORGLA04G0117600, ORGLA04G0118900, ORGLA04G0119100, ORGLA04G0120800, ORGLA04G0121000, ORGLA04G0121200, ORGLA04G0121500, ORGLA04G0121700, ORGLA04G0121800, ORGLA04G0122100, ORGLA04G0122200, ORGLA04G0122300, ORGLA04G0123800, ORGLA04G0124100, ORGLA04G0124600, ORGLA04G0124900, ORGLA04G0125200, ORGLA04G0126800, ORGLA04G0128500, ORGLA04G0131000, ORGLA04G0132500,
ORGLA04G0132600, ORGLA04G0133300, ORGLA04G0133700, ORGLA04G0133900, ORGLA04G0134000, ORGLA04G0134400, ORGLA04G0134500, ORGLA04G0134800, ORGLA04G0135300, ORGLA04G0136100, ORGLA04G0136200, ORGLA04G0136300, ORGLA04G0136400, ORGLA04G0136700, ORGLA04G0137700, ORGLA04G0138000, ORGLA04G0138100, ORGLA04G0138200, ORGLA04G0138400, ORGLA04G0138800, ORGLA04G0139000, ORGLA04G0139500, ORGLA04G0140200, ORGLA04G0140300, ORGLA04G0140500,
ORGLA04G0140700, ORGLA04G0140800, ORGLA04G0140900, ORGLA04G0141800, ORGLA04G0141900, ORGLA04G0142000, ORGLA04G0142700, ORGLA04G0144300, ORGLA04G0144700, ORGLA04G0144800, ORGLA04G0145700, ORGLA04G0147400, ORGLA04G0147600, ORGLA04G0147800, ORGLA04G0147900, ORGLA04G0148300, ORGLA04G0148700, ORGLA04G0149200, ORGLA04G0150000, ORGLA04G0150400, ORGLA04G0150700, ORGLA04G0152700, ORGLA04G0152900, ORGLA04G0153100, ORGLA04G0153500,
ORGLA04G0153900, ORGLA04G0154100, ORGLA04G0154500, ORGLA04G0155100, ORGLA04G0155400, ORGLA04G0155700, ORGLA04G0156000, ORGLA04G0156900, ORGLA04G0157900, ORGLA04G0158400, ORGLA04G0158800, ORGLA04G0158900, ORGLA04G0159300, ORGLA04G0159400, ORGLA04G0160400, ORGLA04G0160500, ORGLA04G0160800, ORGLA04G0160900, ORGLA04G0162500, ORGLA04G0162900, ORGLA04G0163600, ORGLA04G0164000, ORGLA04G0164400, ORGLA04G0164500, ORGLA04G0164600,
ORGLA04G0164800, ORGLA04G0165000, ORGLA04G0165700, ORGLA04G0165900, ORGLA04G0166000, ORGLA04G0166200, ORGLA04G0166300, ORGLA04G0166400, ORGLA04G0167100, ORGLA04G0167200, ORGLA04G0167600, ORGLA04G0167700, ORGLA04G0169300, ORGLA04G0169900, ORGLA04G0171000, ORGLA04G0171100, ORGLA04G0171400, ORGLA04G0171700, ORGLA04G0171800, ORGLA04G0171900, ORGLA04G0172400, ORGLA04G0172500, ORGLA04G0172800, ORGLA04G0173000, ORGLA04G0173200,
ORGLA04G0173400, ORGLA04G0174300, ORGLA04G0174400, ORGLA04G0174700, ORGLA04G0174900, ORGLA04G0176200, ORGLA04G0176300, ORGLA04G0176400, ORGLA04G0177500, ORGLA04G0177700, ORGLA04G0178200, ORGLA04G0178300, ORGLA04G0178400, ORGLA04G0179500, ORGLA04G0179900, ORGLA04G0180800, ORGLA04G0182700, ORGLA04G0184500, ORGLA04G0185700, ORGLA04G0185800, ORGLA04G0186000, ORGLA04G0186100, ORGLA04G0186200, ORGLA04G0186600, ORGLA04G0187200,
ORGLA04G0187500, ORGLA04G0187900, ORGLA04G0188000, ORGLA04G0188200, ORGLA04G0189100, ORGLA04G0190100, ORGLA04G0190200, ORGLA04G0190900, ORGLA04G0191400, ORGLA04G0192800, ORGLA04G0192900, ORGLA04G0193300, ORGLA04G0193600, ORGLA04G0194300, ORGLA04G0196900, ORGLA04G0197200, ORGLA04G0197700, ORGLA04G0199500, ORGLA04G0200600, ORGLA04G0201200, ORGLA04G0201300, ORGLA04G0202500, ORGLA04G0202900, ORGLA04G0203800, ORGLA04G0204000,
ORGLA04G0204100, ORGLA04G0204500, ORGLA04G0204600, ORGLA04G0205400, ORGLA04G0205700, ORGLA04G0206300, ORGLA04G0207000, ORGLA04G0207100, ORGLA04G0207800, ORGLA04G0207900, ORGLA04G0209200, ORGLA04G0209500, ORGLA04G0209600, ORGLA04G0209700, ORGLA04G0210000, ORGLA04G0210200, ORGLA04G0211400, ORGLA04G0211500, ORGLA04G0211700, ORGLA04G0212100, ORGLA04G0212300, ORGLA04G0212500, ORGLA04G0213000, ORGLA04G0213700, ORGLA04G0215100,
ORGLA04G0215800, ORGLA04G0215900, ORGLA04G0216600, ORGLA04G0217400, ORGLA04G0218100, ORGLA04G0218900, ORGLA04G0219000, ORGLA04G0219300, ORGLA04G0219800, ORGLA04G0220000, ORGLA04G0220100, ORGLA04G0221600, ORGLA04G0222200, ORGLA04G0222400, ORGLA04G0223900, ORGLA04G0224300, ORGLA04G0226000, ORGLA04G0226500, ORGLA04G0228100, ORGLA04G0229200, ORGLA04G0229400, ORGLA04G0229900, ORGLA04G0230200, ORGLA04G0230300, ORGLA04G0231100,
ORGLA04G0232400, ORGLA04G0232500, ORGLA04G0233400, ORGLA04G0233600, ORGLA04G0233700, ORGLA04G0233800, ORGLA04G0234100, ORGLA04G0234200, ORGLA04G0234400, ORGLA04G0235100, ORGLA04G0235200, ORGLA04G0237600, ORGLA04G0238100, ORGLA04G0239100, ORGLA04G0239900, ORGLA04G0240200, ORGLA04G0241500, ORGLA04G0243000, ORGLA04G0243600, ORGLA04G0243900, ORGLA04G0244300, ORGLA04G0245300, ORGLA04G0246600, ORGLA04G0247300, ORGLA04G0247500,
ORGLA04G0248000, ORGLA04G0248700, ORGLA04G0249900, ORGLA04G0251300, ORGLA04G0251700, ORGLA04G0252600, ORGLA04G0253000, ORGLA04G0253500, ORGLA04G0253700, ORGLA04G0254200, ORGLA04G0254300, ORGLA04G0254900, ORGLA04G0255100, ORGLA04G0255500, ORGLA04G0256700, ORGLA04G0257600, ORGLA04G0257700, ORGLA04G0259200, ORGLA04G0259500, ORGLA04G0260500, ORGLA04G0261100, ORGLA04G0261900, ORGLA04G0262300, ORGLA04G0262400, ORGLA04G0262500,
ORGLA04G0263500, ORGLA04G0263900, ORGLA04G0264200, ORGLA04G0265100, ORGLA04G0265200, ORGLA04G0265600, ORGLA04G0266800, ORGLA04G0267600, ORGLA04G0268900, ORGLA04G0269000, ORGLA04G0270800, ORGLA04G0271000, ORGLA04G0271300, ORGLA04G0278000, ORGLA04G0278100, ORGLA04G0278500, ORGLA04G0278700, ORGLA04G0278800, ORGLA04G0280800, ORGLA04G0280900, ORGLA04G0281500, ORGLA05G0000400, ORGLA05G0001300, ORGLA05G0001500, ORGLA05G0002400,
ORGLA05G0002900, ORGLA05G0003100, ORGLA05G0003600, ORGLA05G0006200, ORGLA05G0006300, ORGLA05G0006400, ORGLA05G0007400, ORGLA05G0008000, ORGLA05G0008100, ORGLA05G0008300, ORGLA05G0008600, ORGLA05G0008900, ORGLA05G0009200, ORGLA05G0009400, ORGLA05G0011100, ORGLA05G0011700, ORGLA05G0011900, ORGLA05G0013600, ORGLA05G0013700, ORGLA05G0014000, ORGLA05G0014700, ORGLA05G0015100, ORGLA05G0015300, ORGLA05G0015400, ORGLA05G0016400,
ORGLA05G0016600, ORGLA05G0016800, ORGLA05G0017700, ORGLA05G0017800, ORGLA05G0018900, ORGLA05G0019300, ORGLA05G0019600, ORGLA05G0019800, ORGLA05G0020300, ORGLA05G0021400, ORGLA05G0021700, ORGLA05G0022200, ORGLA05G0024100, ORGLA05G0026400, ORGLA05G0027800, ORGLA05G0027900, ORGLA05G0028200, ORGLA05G0028800, ORGLA05G0028900, ORGLA05G0030500, ORGLA05G0030700, ORGLA05G0030900, ORGLA05G0031500, ORGLA05G0032000, ORGLA05G0032200,
ORGLA05G0032500, ORGLA05G0033000, ORGLA05G0033100, ORGLA05G0034300, ORGLA05G0034700, ORGLA05G0035400, ORGLA05G0035500, ORGLA05G0035700, ORGLA05G0035900, ORGLA05G0036400, ORGLA05G0036500, ORGLA05G0036800, ORGLA05G0037100, ORGLA05G0037700, ORGLA05G0038400, ORGLA05G0038800, ORGLA05G0038900, ORGLA05G0039000, ORGLA05G0039100, ORGLA05G0039300, ORGLA05G0040800, ORGLA05G0041800, ORGLA05G0043300, ORGLA05G0044100, ORGLA05G0044400,
ORGLA05G0045000, ORGLA05G0045100, ORGLA05G0047900, ORGLA05G0048100, ORGLA05G0048200, ORGLA05G0048300, ORGLA05G0048500, ORGLA05G0049600, ORGLA05G0050100, ORGLA05G0050600, ORGLA05G0051300, ORGLA05G0052100, ORGLA05G0052600, ORGLA05G0055200, ORGLA05G0056600, ORGLA05G0057800, ORGLA05G0058200, ORGLA05G0058400, ORGLA05G0059000, ORGLA05G0059400, ORGLA05G0060100, ORGLA05G0060400, ORGLA05G0060500, ORGLA05G0061000, ORGLA05G0061500,
ORGLA05G0063700, ORGLA05G0064300, ORGLA05G0064500, ORGLA05G0064600, ORGLA05G0065600, ORGLA05G0066400, ORGLA05G0069800, ORGLA05G0073500, ORGLA05G0073900, ORGLA05G0074200, ORGLA05G0077700, ORGLA05G0079000, ORGLA05G0079200, ORGLA05G0081700, ORGLA05G0083700, ORGLA05G0085100, ORGLA05G0085600, ORGLA05G0085900, ORGLA05G0088000, ORGLA05G0089100, ORGLA05G0090200, ORGLA05G0091400, ORGLA05G0092800, ORGLA05G0093600, ORGLA05G0094400,
ORGLA05G0096400, ORGLA05G0096900, ORGLA05G0098700, ORGLA05G0098800, ORGLA05G0098900, ORGLA05G0105100, ORGLA05G0105200, ORGLA05G0105700, ORGLA05G0106200, ORGLA05G0107900, ORGLA05G0108200, ORGLA05G0108800, ORGLA05G0108900, ORGLA05G0109100, ORGLA05G0109800, ORGLA05G0110300, ORGLA05G0111000, ORGLA05G0111400, ORGLA05G0112600, ORGLA05G0112900, ORGLA05G0114100, ORGLA05G0115700, ORGLA05G0116000, ORGLA05G0121600, ORGLA05G0122800,
ORGLA05G0123400, ORGLA05G0123700, ORGLA05G0124400, ORGLA05G0125400, ORGLA05G0126500, ORGLA05G0126900, ORGLA05G0128400, ORGLA05G0129400, ORGLA05G0129500, ORGLA05G0129900, ORGLA05G0130200, ORGLA05G0130300, ORGLA05G0130900, ORGLA05G0131000, ORGLA05G0131200, ORGLA05G0131300, ORGLA05G0131400, ORGLA05G0132000, ORGLA05G0132100, ORGLA05G0132200, ORGLA05G0133400, ORGLA05G0134300, ORGLA05G0134500, ORGLA05G0134900, ORGLA05G0135100,
ORGLA05G0135200, ORGLA05G0136000, ORGLA05G0136100, ORGLA05G0136200, ORGLA05G0136300, ORGLA05G0136400, ORGLA05G0136500, ORGLA05G0137200, ORGLA05G0137400, ORGLA05G0137900, ORGLA05G0138000, ORGLA05G0139700, ORGLA05G0141000, ORGLA05G0141400, ORGLA05G0141800, ORGLA05G0142000, ORGLA05G0142300, ORGLA05G0142900, ORGLA05G0143500, ORGLA05G0143800, ORGLA05G0144500, ORGLA05G0144600, ORGLA05G0145200, ORGLA05G0145300, ORGLA05G0145800,
ORGLA05G0146100, ORGLA05G0146900, ORGLA05G0147600, ORGLA05G0148700, ORGLA05G0150200, ORGLA05G0150600, ORGLA05G0150700, ORGLA05G0151200, ORGLA05G0151600, ORGLA05G0152000, ORGLA05G0154500, ORGLA05G0154900, ORGLA05G0156100, ORGLA05G0156600, ORGLA05G0156700, ORGLA05G0157600, ORGLA05G0158000, ORGLA05G0158300, ORGLA05G0159100, ORGLA05G0159400, ORGLA05G0160400, ORGLA05G0161200, ORGLA05G0161400, ORGLA05G0161800, ORGLA05G0161900,
ORGLA05G0162000, ORGLA05G0162500, ORGLA05G0162600, ORGLA05G0162800, ORGLA05G0163100, ORGLA05G0163500, ORGLA05G0165300, ORGLA05G0165800, ORGLA05G0166000, ORGLA05G0166300, ORGLA05G0166700, ORGLA05G0166900, ORGLA05G0167800, ORGLA05G0168600, ORGLA05G0169600, ORGLA05G0169700, ORGLA05G0170600, ORGLA05G0171300, ORGLA05G0171400, ORGLA05G0173400, ORGLA05G0174700, ORGLA05G0174800, ORGLA05G0174900, ORGLA05G0176500, ORGLA05G0176600,
ORGLA05G0176900, ORGLA05G0177000, ORGLA05G0177800, ORGLA05G0178700, ORGLA05G0178900, ORGLA05G0180900, ORGLA05G0181200, ORGLA05G0182500, ORGLA05G0182600, ORGLA05G0183000, ORGLA05G0183600, ORGLA05G0184000, ORGLA05G0184400, ORGLA05G0184900, ORGLA05G0185600, ORGLA05G0185900, ORGLA05G0186400, ORGLA05G0186500, ORGLA05G0187800, ORGLA05G0189300, ORGLA05G0191600, ORGLA05G0195000, ORGLA05G0195100, ORGLA05G0195900, ORGLA05G0196200,
ORGLA05G0196700, ORGLA05G0197000, ORGLA05G0197400, ORGLA05G0197900, ORGLA05G0198300, ORGLA05G0198500, ORGLA05G0198900, ORGLA05G0199500, ORGLA05G0200300, ORGLA05G0200900, ORGLA05G0201000, ORGLA05G0201400, ORGLA05G0201900, ORGLA05G0202100, ORGLA05G0202200, ORGLA05G0202900, ORGLA05G0203000, ORGLA05G0203400, ORGLA05G0204400, ORGLA05G0205900, ORGLA05G0206000, ORGLA05G0206500, ORGLA05G0206700, ORGLA05G0207100, ORGLA05G0207200,
ORGLA05G0207800, ORGLA05G0207900, ORGLA05G0208300, ORGLA05G0208700, ORGLA05G0208900, ORGLA05G0209600, ORGLA05G0209700, ORGLA05G0210000, ORGLA05G0210200, ORGLA05G0210300, ORGLA05G0211400, ORGLA05G0214400, ORGLA05G0214500, ORGLA05G0214700, ORGLA05G0215300, ORGLA05G0215700, ORGLA05G0215800, ORGLA05G0216000, ORGLA05G0216300, ORGLA05G0216400, ORGLA05G0216600, ORGLA05G0217900, ORGLA05G0218100, ORGLA05G0218200, ORGLA05G0218300,
ORGLA05G0219000, ORGLA05G0219100, ORGLA05G0219500, ORGLA05G0219700, ORGLA05G0220300, ORGLA05G0220600, ORGLA05G0220700, ORGLA05G0221200, ORGLA05G0221700, ORGLA05G0222500, ORGLA05G0223300, ORGLA05G0224100, ORGLA05G0224200, ORGLA05G0224600, ORGLA05G0225000, ORGLA05G0225100, ORGLA05G0225500, ORGLA05G0225600, ORGLA05G0225900, ORGLA05G0226200, ORGLA05G0226400, ORGLA05G0226900, ORGLA05G0228100, ORGLA05G0228900, ORGLA05G0229900,
ORGLA05G0230400, ORGLA05G0230500, ORGLA05G0233100, ORGLA05G0233800, ORGLA05G0234100, ORGLA05G0234500, ORGLA05G0235000, ORGLA05G0235500, ORGLA05G0235700, ORGLA05G0237400, ORGLA05G0238900, ORGLA05G0239000, ORGLA05G0239100, ORGLA05G0239500, ORGLA05G0241300, ORGLA05G0242900, ORGLA05G0243200, ORGLA05G0245000, ORGLA05G0245100, ORGLA05G0246000, ORGLA05G0248000, ORGLA06G0000100, ORGLA06G0000300, ORGLA06G0001500, ORGLA06G0003000,
ORGLA06G0005000, ORGLA06G0007300, ORGLA06G0008200, ORGLA06G0009400, ORGLA06G0010300, ORGLA06G0010500, ORGLA06G0010600, ORGLA06G0010700, ORGLA06G0012100, ORGLA06G0014700, ORGLA06G0015000, ORGLA06G0015200, ORGLA06G0016200, ORGLA06G0016300, ORGLA06G0016700, ORGLA06G0017000, ORGLA06G0017100, ORGLA06G0017400, ORGLA06G0017600, ORGLA06G0018000, ORGLA06G0018800, ORGLA06G0019000, ORGLA06G0019400, ORGLA06G0020000, ORGLA06G0020800,
ORGLA06G0020900, ORGLA06G0022400, ORGLA06G0023300, ORGLA06G0023400, ORGLA06G0023500, ORGLA06G0023800, ORGLA06G0024700, ORGLA06G0027400, ORGLA06G0027500, ORGLA06G0027600, ORGLA06G0027700, ORGLA06G0027800, ORGLA06G0028900, ORGLA06G0030300, ORGLA06G0032400, ORGLA06G0032700, ORGLA06G0033000, ORGLA06G0033400, ORGLA06G0033500, ORGLA06G0033900, ORGLA06G0034100, ORGLA06G0034200, ORGLA06G0034400, ORGLA06G0034500, ORGLA06G0035700,
ORGLA06G0037300, ORGLA06G0038900, ORGLA06G0039000, ORGLA06G0040700, ORGLA06G0041200, ORGLA06G0041300, ORGLA06G0041500, ORGLA06G0041600, ORGLA06G0041700, ORGLA06G0042000, ORGLA06G0042200, ORGLA06G0042400, ORGLA06G0042600, ORGLA06G0043100, ORGLA06G0043600, ORGLA06G0043700, ORGLA06G0044200, ORGLA06G0044300, ORGLA06G0045800, ORGLA06G0045900, ORGLA06G0046000, ORGLA06G0047000, ORGLA06G0047100, ORGLA06G0047600, ORGLA06G0048200,
ORGLA06G0049200, ORGLA06G0049600, ORGLA06G0049700, ORGLA06G0049900, ORGLA06G0050300, ORGLA06G0050600, ORGLA06G0050700, ORGLA06G0050800, ORGLA06G0052000, ORGLA06G0052100, ORGLA06G0052500, ORGLA06G0053900, ORGLA06G0055100, ORGLA06G0055400, ORGLA06G0056100, ORGLA06G0056200, ORGLA06G0056500, ORGLA06G0056900, ORGLA06G0057600, ORGLA06G0057700, ORGLA06G0057800, ORGLA06G0058000, ORGLA06G0058400, ORGLA06G0058700, ORGLA06G0059800,
ORGLA06G0059900, ORGLA06G0060500, ORGLA06G0062200, ORGLA06G0062700, ORGLA06G0063600, ORGLA06G0063700, ORGLA06G0064800, ORGLA06G0065300, ORGLA06G0065400, ORGLA06G0066100, ORGLA06G0067300, ORGLA06G0067400, ORGLA06G0068500, ORGLA06G0068700, ORGLA06G0068800, ORGLA06G0069700, ORGLA06G0069800, ORGLA06G0069900, ORGLA06G0070200, ORGLA06G0070500, ORGLA06G0071000, ORGLA06G0071600, ORGLA06G0072500, ORGLA06G0073200, ORGLA06G0073500,
ORGLA06G0073700, ORGLA06G0074800, ORGLA06G0074900, ORGLA06G0075700, ORGLA06G0076500, ORGLA06G0076900, ORGLA06G0077200, ORGLA06G0077400, ORGLA06G0078300, ORGLA06G0079100, ORGLA06G0079700, ORGLA06G0080100, ORGLA06G0081100, ORGLA06G0081400, ORGLA06G0081700, ORGLA06G0082900, ORGLA06G0083200, ORGLA06G0083500, ORGLA06G0083600, ORGLA06G0084100, ORGLA06G0087400, ORGLA06G0087900, ORGLA06G0088200, ORGLA06G0088900, ORGLA06G0089100,
ORGLA06G0089900, ORGLA06G0090000, ORGLA06G0090800, ORGLA06G0091500, ORGLA06G0091600, ORGLA06G0091900, ORGLA06G0092200, ORGLA06G0092400, ORGLA06G0093100, ORGLA06G0093500, ORGLA06G0093900, ORGLA06G0094900, ORGLA06G0095000, ORGLA06G0095300, ORGLA06G0096400, ORGLA06G0096800, ORGLA06G0098800, ORGLA06G0100800, ORGLA06G0102200, ORGLA06G0102500, ORGLA06G0102800, ORGLA06G0103900, ORGLA06G0104300, ORGLA06G0104400, ORGLA06G0108800,
ORGLA06G0109400, ORGLA06G0109500, ORGLA06G0109700, ORGLA06G0109900, ORGLA06G0110100, ORGLA06G0112500, ORGLA06G0113000, ORGLA06G0115200, ORGLA06G0116400, ORGLA06G0116600, ORGLA06G0116800, ORGLA06G0116900, ORGLA06G0118300, ORGLA06G0118800, ORGLA06G0119300, ORGLA06G0120100, ORGLA06G0120500, ORGLA06G0122000, ORGLA06G0123300, ORGLA06G0123400, ORGLA06G0123600, ORGLA06G0124800, ORGLA06G0127400, ORGLA06G0127600, ORGLA06G0128800,
ORGLA06G0129700, ORGLA06G0131100, ORGLA06G0131400, ORGLA06G0131600, ORGLA06G0132400, ORGLA06G0132800, ORGLA06G0132900, ORGLA06G0133400, ORGLA06G0134900, ORGLA06G0135200, ORGLA06G0135700, ORGLA06G0135900, ORGLA06G0136100, ORGLA06G0136800, ORGLA06G0137100, ORGLA06G0138900, ORGLA06G0139400, ORGLA06G0139900, ORGLA06G0140300, ORGLA06G0140700, ORGLA06G0140900, ORGLA06G0142900, ORGLA06G0144000, ORGLA06G0144800, ORGLA06G0145300,
ORGLA06G0147400, ORGLA06G0151200, ORGLA06G0152300, ORGLA06G0152400, ORGLA06G0152500, ORGLA06G0153600, ORGLA06G0154300, ORGLA06G0155500, ORGLA06G0156400, ORGLA06G0156900, ORGLA06G0158000, ORGLA06G0158100, ORGLA06G0158500, ORGLA06G0158600, ORGLA06G0160700, ORGLA06G0162200, ORGLA06G0162300, ORGLA06G0163800, ORGLA06G0164700, ORGLA06G0165000, ORGLA06G0165400, ORGLA06G0165600, ORGLA06G0166300, ORGLA06G0166400, ORGLA06G0166900,
ORGLA06G0167000, ORGLA06G0167700, ORGLA06G0168400, ORGLA06G0168600, ORGLA06G0169800, ORGLA06G0170200, ORGLA06G0170300, ORGLA06G0170700, ORGLA06G0171700, ORGLA06G0172000, ORGLA06G0172500, ORGLA06G0172700, ORGLA06G0174500, ORGLA06G0176700, ORGLA06G0177100, ORGLA06G0177700, ORGLA06G0178000, ORGLA06G0180700, ORGLA06G0181400, ORGLA06G0182200, ORGLA06G0182600, ORGLA06G0183600, ORGLA06G0184500, ORGLA06G0184800, ORGLA06G0185200,
ORGLA06G0185300, ORGLA06G0185700, ORGLA06G0187200, ORGLA06G0187400, ORGLA06G0188000, ORGLA06G0188100, ORGLA06G0188400, ORGLA06G0189000, ORGLA06G0189100, ORGLA06G0189500, ORGLA06G0191100, ORGLA06G0191600, ORGLA06G0191900, ORGLA06G0192000, ORGLA06G0192200, ORGLA06G0192600, ORGLA06G0193100, ORGLA06G0193500, ORGLA06G0194300, ORGLA06G0195100, ORGLA06G0195200, ORGLA06G0195500, ORGLA06G0196100, ORGLA06G0197100, ORGLA06G0197500,
ORGLA06G0197800, ORGLA06G0198100, ORGLA06G0198200, ORGLA06G0199600, ORGLA06G0200100, ORGLA06G0200300, ORGLA06G0200600, ORGLA06G0200700, ORGLA06G0200900, ORGLA06G0201500, ORGLA06G0202000, ORGLA06G0202700, ORGLA06G0203500, ORGLA06G0204000, ORGLA06G0205100, ORGLA06G0205200, ORGLA06G0205500, ORGLA06G0205700, ORGLA06G0207500, ORGLA06G0207900, ORGLA06G0209100, ORGLA06G0209500, ORGLA06G0210300, ORGLA06G0210500, ORGLA06G0210800
